A KEGG organism pathway
Organism: Brevundimonas vancanneytii (Prokaryotes > Bacteria > Alphaproteobacteria > Brevundimonas)
Derived from the reference map by orthology, which does not show that the pathway is active here.

## Interactions and regulation (reference wiring, genes placed by orthology)
nifS activates sseA.
nifS activates NCTC9239_01451 [tusA].
NCTC9239_01329 [moaD] binds moeB_1/moeB_2.
NCTC9239_01329 [moaD] activates moaE.
nifS activates moeB_1/moeB_2.

## Genes
nifS (NCTC9239_01647): Cysteine desulfurase [K04487; EC 2.8.1.7]
sseA (NCTC9239_01315): 3-mercaptopyruvate sulfurtransferase [K01011; EC 2.8.1.1, 2.8.1.2]
NCTC9239_01451: SirA-like protein [K04085; EC 2.8.1.-]
mnmA (NCTC9239_00902): tRNA-specific 2-thiouridylase mnmA [K00566; EC 2.8.1.13]
moaE (NCTC9239_01330): Molybdopterin synthase catalytic subunit [K03635; EC 2.8.1.12]
NCTC9239_01329: Uncharacterised protein [K03636]
moeB_1 (NCTC9239_01335): Molybdopterin-synthase adenylyltransferase [K21029; EC 2.7.7.80]
moeB_2 (NCTC9239_03432): Molybdopterin-synthase adenylyltransferase [K21029; EC 2.7.7.80]
moaC (NCTC9239_01332): Molybdenum cofactor biosynthesis protein C [K03637; EC 4.6.1.17]
moaB (NCTC9239_01331): Molybdenum cofactor biosynthesis protein B [K03638; EC 2.7.7.75]
thiS (NCTC9239_01177): Thiamine biosynthesis protein ThiS [K03154]

Name of this pathway: Sulfur relay system - Brevundimonas vancanneytii
KEGG pathway bvy04122
Class: Genetic Information Processing > Folding, sorting and degradation

Ubiquitin and ubiquitin-like proteins (Ubls) are signalling messengers that control many cellular functions, such as cell proliferation, apoptosis, and DNA repair. It is suggested that Ub-protein modification evolved from prokaryotic sulfurtransfer systems. Molybdenum cofactor (Moco) and thiamin are sulfur-containing cofactors whose biosynthesis includes a key sulfur transfer step that uses unique sulfur carrier proteins, MoaD and ThiS. Ubiquitin, MoaD, and ThiS are all structurally related proteins whose C-termini are activated through adenylation by homologous E1-like enzymes. s2T biosynthesis may share similar chemistry with Moco and thiamin synthesis. In Saccharomyces cerevisiae, Urm1 and Uba4 function as part of a ubl protein conjugation system, though they have sequence homology to bacterial sulfur-transfer enzymes and the ability to function in sulfur transfer.
